Ubiquinone biosynthesis in Paraburkholderia pallida

Class: Cofactor biosynthesis. Proteins placed by automatic annotation (unreviewed entries).

Member: chorismate lyase (EC 4.1.3.40). Genes: ubiC (E1956_13775, A0A4P7CVD5)
  chorismate = 4-hydroxybenzoate + pyruvate [RHEA:16505]
Member: 4-hydroxybenzoate polyprenyltransferase (EC 2.5.1.39). Genes: ubiA (E1956_00380, A0A4P7CMJ8)
  all-trans-octaprenyl diphosphate + 4-hydroxybenzoate = 4-hydroxy-3-(all-trans-octaprenyl)benzoate + diphosphate [RHEA:27782]
Member: 2-methoxy-6-polyprenyl-1,4-benzoquinol methylase (EC 2.1.1.201); demethylmenaquinone methyltransferase (EC 2.1.1.163). Genes: ubiE (E1956_05420, A0A4P7CLP7)
  a 2-methoxy-6-(all-trans-polyprenyl)benzene-1,4-diol + S-adenosyl-L-methionine = a 5-methoxy-2-methyl-3-(all-trans-polyprenyl)benzene-1,4-diol + S-adenosyl-L-homocysteine + H(+) [RHEA:28286]
  a 2-demethylmenaquinol + S-adenosyl-L-methionine = a menaquinol + S-adenosyl-L-homocysteine + H(+) [RHEA:42640]
Member: 4-hydroxy-3-polyprenylbenzoate decarboxylase (EC 4.1.1.98). Genes: ubiD (E1956_06725, A0A4V1AYT6)
  a 4-hydroxy-3-(all-trans-polyprenyl)benzoate + H(+) = a 2-(all-trans-polyprenyl)phenol + CO2 [RHEA:41680]
Member: 3-demethylubiquinol 3-O-methyltransferase (EC 2.1.1.64); 2-polyprenyl-6-hydroxyphenol methylase (EC 2.1.1.222). Genes: ubiG (E1956_07365, A0A4P7CRU0)
  a 3-demethylubiquinol + S-adenosyl-L-methionine = a ubiquinol + S-adenosyl-L-homocysteine + H(+) [RHEA:44380]
  a 3-(all-trans-polyprenyl)benzene-1,2-diol + S-adenosyl-L-methionine = a 2-methoxy-6-(all-trans-polyprenyl)phenol + S-adenosyl-L-homocysteine + H(+) [RHEA:31411]
Member: 3-demethoxyubiquinol 3-hydroxylase (EC 1.14.99.60). Genes: coq7 (E1956_05070, A0A4P7CQV0)
  a 5-methoxy-2-methyl-3-(all-trans-polyprenyl)benzene-1,4-diol + AH2 + O2 = a 3-demethylubiquinol + A + H2O [RHEA:50908]
Other members. Genes: ubiK (E1956_01630, A0A4P7CJW9), E1956_04920 (A0A4P7CQU6), ubiB (E1956_05435, A0A4P7CSC1), ubiJ (E1956_05430, A0A4V1AYR3)
